Transport, Outer Membrane in Mycobacterium chelonae CCUG 47445
Subsystem of EMBL GEMs Mycobacterium chelonae CCUG 47445, a genome-scale metabolic model of Mycobacterium chelonae CCUG 47445. It holds 7 reactions.
The model file names no subsystems; reactions are grouped by the subsystem or pathway that their identifiers have in BiGG, VMH, KEGG or MetaCyc, so a group may be only a fragment of its pathway.

- Benzoate [extracellular space] <-> Benzoate [periplasm]. Benzoate transport via diffusion (extracellular to periplasm), no gene assigned.
- Deoxyadenosine [extracellular space] <-> Deoxyadenosine [periplasm]. Deoxyadenosine transport via diffusion (extracellular to periplasm), no gene assigned.
- Deoxycytidine [extracellular space] <-> Deoxycytidine [periplasm]. Deoxycytidine transport via diffusion (extracellular to periplasm), no gene assigned.
- Deoxyuridine [extracellular space] <-> Deoxyuridine [periplasm]. Deoxyuridine transport via diffusion (extracellular to periplasm), no gene assigned.
- Octadecenoate (n-C18:1) [extracellular space] -> Octadecenoate (n-C18:1) [periplasm]. Octadecenoate (n-C18:1) transport via facilitated irreversible diffusion (extracellular to periplasm), no gene assigned.
- Protoheme [periplasm] -> Protoheme [extracellular space]. Protoheme transport irreversible out via diffusion (periplasm to extracellular), no gene assigned.
- Uridine [extracellular space] <-> Uridine [periplasm]. Uridine transport via diffusion (extracellular to periplasm), no gene assigned.